Integrated stress response (ISR) signaling pathway - Pyrococcus furiosus DSM 3638
KEGG pathway pfu04156
Organism: Pyrococcus furiosus DSM 3638 (Prokaryotes > Archaea > Methanobacteriota > Pyrococcus)
The steps and any description are KEGG's general ones. This genome's genes are matched to them by orthology.
Class: Cellular Processes > Cell growth and death

[Genes]
- PF1140: translation initiation factor eIF-2, subunit alpha [K03237]
- PF0481: translation initiation factor eIF-2, subunit beta [K03238]
- PF1717: translation initiation factor eIF-2, subunit gamma [K03242]
- PF0475: translation initiation factor eIF-2b, subunit delta [K03680]
- PF_t005: tRNA-Met [K14230]
- PF_t026: tRNA-Met [K14230]
- PF_t029: tRNA-Met [K14230]
- PF1974: thermosome, single subunit [K04077; EC 5.6.1.7]
